EMBL GEMs Salinicoccus albus DSM 19776 YIM Y21: Coenzymes and prosthetic groups
Organism: Salinicoccus albus DSM 19776 YIM Y21
3 reactions and 2 genes.
The model file names no subsystems; reactions are grouped by the subsystem or pathway that their identifiers have in BiGG, VMH, KEGG or MetaCyc, so a group may be only a fragment of its pathway.

1. Uroporphyrinogen methyltransferase, EC 2.1.1.107
   2 S-Adenosyl-L-methionine + Uroporphyrinogen III -> 2 S-Adenosyl-L-homocysteine + 2 H+ + Dihydrosirohydrochlorin  (cytosol)
   Genes: WP_020007152.1

2. Sirohydrochlorin dehydrogenase  NAD, EC 1.3.1.76
   NAD+ + Dihydrosirohydrochlorin -> H+ + NADH + Sirohydrochlorin  (cytosol)

3. Sirohydrochlorin ferrochetalase, EC 4.99.1.4
   Fe2+ + Sirohydrochlorin -> 2 H+ + Siroheme  (cytosol)
   Genes: WP_020007151.1

Genes: WP_020007151.1, WP_020007152.1